Pathway: Primary bile acid biosynthesis - Passer montanus (Eurasian tree sparrow)
KEGG pathway pmoa00120
Organism: Passer montanus (Eurasian tree sparrow) (Eukaryotes > Animals > Birds > Passeriformes)
The steps and any description are KEGG's general ones. This genome's genes are matched to them by orthology.
Class: Metabolism > Lipid metabolism

[beta-Oxidation, peroxisome, tri/dihydroxycholestanoyl-CoA => choloyl/chenodeoxycholoyl-CoA (module M00862, complete in this genome)]
Step 1: (25S)-3alpha,7alpha,12alpha-Trihydroxy-5beta-cholestan-26-oyl-CoA => (24E)-3alpha,7alpha,12alpha-Trihydroxy-5beta-cholest-24-enoyl-CoA. (25S)-3alpha,7alpha,12alpha-Trihydroxy-5beta-cholestan-26-oyl-CoA + Acceptor <=> (24E)-3alpha,7alpha,12alpha-Trihydroxy-5beta-cholest-24-enoyl-CoA + Reduced acceptor (R08735, EC 1.17.99.3). Catalysed by 3alpha,7alpha,12alpha-trihydroxy-5beta-cholestanoyl-CoA 24-hydroxylase: ACOX2 (120514182).
Step 2: (24E)-3alpha,7alpha,12alpha-Trihydroxy-5beta-cholest-24-enoyl-CoA => (24R,25R)-3alpha,7alpha,12alpha,24-Tetrahydroxy-5beta-cholestanoyl-CoA. (24R,25R)-3alpha,7alpha,12alpha,24-Tetrahydroxy-5beta-cholestanoyl-CoA <=> (24E)-3alpha,7alpha,12alpha-Trihydroxy-5beta-cholest-24-enoyl-CoA + H2O (R04813, EC 4.2.1.107). Catalysed by (3R)-3-hydroxyacyl-CoA dehydrogenase / 3a,7a,12a-trihydroxy-5b-cholest-24-enoyl-CoA hydratase / enoyl-CoA hydratase 2: HSD17B4 (120512524).
Step 3: (24R,25R)-3alpha,7alpha,12alpha,24-Tetrahydroxy-5beta-cholestanoyl-CoA => 3alpha,7alpha,12alpha-Trihydroxy-5beta-24-oxocholestanoyl-CoA. (24R,25R)-3alpha,7alpha,12alpha,24-Tetrahydroxy-5beta-cholestanoyl-CoA + NAD+ <=> 3alpha,7alpha,12alpha-Trihydroxy-5beta-24-oxocholestanoyl-CoA + NADH + H+ (R04812, EC 1.1.1.-). Catalysed by (3R)-3-hydroxyacyl-CoA dehydrogenase / 3a,7a,12a-trihydroxy-5b-cholest-24-enoyl-CoA hydratase / enoyl-CoA hydratase 2: HSD17B4.
Step 4: 3alpha,7alpha,12alpha-Trihydroxy-5beta-24-oxocholestanoyl-CoA => Choloyl-CoA. Propanoyl-CoA + Choloyl-CoA <=> CoA + 3alpha,7alpha,12alpha-Trihydroxy-5beta-24-oxocholestanoyl-CoA (R03719, EC 2.3.1.176). Catalysed by sterol carrier protein 2: SCP2 (120503249).
Step 5: New starting compound: (25S)-3alpha,7alpha-Dihydroxy-5beta-cholestanoyl-CoA => (24E)-3alpha,7alpha-Dihydroxy-5beta-cholest-24-enoyl-CoA. (25S)-3alpha,7alpha-Dihydroxy-5beta-cholestanoyl-CoA + Acceptor <=> (24E)-3alpha,7alpha-Dihydroxy-5beta-cholest-24-enoyl-CoA + Reduced acceptor (R08740, EC 1.17.99.3). Catalysed by 3alpha,7alpha,12alpha-trihydroxy-5beta-cholestanoyl-CoA 24-hydroxylase: ACOX2.
Step 6: (24E)-3alpha,7alpha-Dihydroxy-5beta-cholest-24-enoyl-CoA => (24R,25R)-3alpha,7alpha,24-Trihydroxy-5beta-cholestanoyl-CoA. (24E)-3alpha,7alpha-Dihydroxy-5beta-cholest-24-enoyl-CoA + H2O <=> (24R,25R)-3alpha,7alpha,24-Trihydroxy-5beta-cholestanoyl-CoA (R04809, EC 4.2.1.107). Catalysed by (3R)-3-hydroxyacyl-CoA dehydrogenase / 3a,7a,12a-trihydroxy-5b-cholest-24-enoyl-CoA hydratase / enoyl-CoA hydratase 2: HSD17B4.
Step 7: (24R,25R)-3alpha,7alpha,24-Trihydroxy-5beta-cholestanoyl-CoA => 3alpha,7alpha-Dihydroxy-5beta-24-oxocholestanoyl-CoA. (24R,25R)-3alpha,7alpha,24-Trihydroxy-5beta-cholestanoyl-CoA + NAD+ <=> 3alpha,7alpha-Dihydroxy-5beta-24-oxocholestanoyl-CoA + NADH + H+ (R04810, EC 1.1.1.-). Catalysed by (3R)-3-hydroxyacyl-CoA dehydrogenase / 3a,7a,12a-trihydroxy-5b-cholest-24-enoyl-CoA hydratase / enoyl-CoA hydratase 2: HSD17B4.
Step 8: 3alpha,7alpha-Dihydroxy-5beta-24-oxocholestanoyl-CoA => Chenodeoxycholoyl-CoA. Propanoyl-CoA + Chenodeoxycholoyl-CoA <=> CoA + 3alpha,7alpha-Dihydroxy-5beta-24-oxocholestanoyl-CoA (R04811, EC 2.3.1.176). Catalysed by sterol carrier protein 2: SCP2.

[Bile acid biosynthesis, cholesterol => cholate/chenodeoxycholate (module M00104, partly present)]
Step 1: Cholesterol => 7alpha-Hydroxycholesterol. Cholesterol + Oxygen + [Reduced NADPH---hemoprotein reductase] <=> 7alpha-Hydroxycholesterol + [Oxidized NADPH---hemoprotein reductase] + H2O (R01463, EC 1.14.14.23). Catalysed by cholesterol 7alpha-monooxygenase: 120499269.
Step 2: 7alpha-Hydroxycholesterol => 7alpha-Hydroxycholest-4-en-3-one. 7alpha-Hydroxycholesterol + NAD+ <=> 7alpha-Hydroxycholest-4-en-3-one + NADH + H+ (R04263, EC 1.1.1.181). Catalysed by cholest-5-ene-3beta,7alpha-diol 3beta-dehydrogenase: 120507755.
Step 3: 7alpha-Hydroxycholest-4-en-3-one => 4-Cholesten-7alpha,12alpha-diol-3-one. 7alpha-Hydroxycholest-4-en-3-one + [Reduced NADPH---hemoprotein reductase] + Oxygen <=> 4-Cholesten-7alpha,12alpha-diol-3-one + [Oxidized NADPH---hemoprotein reductase] + H2O (R04826, EC 1.14.14.139). Catalysed by sterol 12-alpha-hydroxylase: 120510523.
Step 4: 4-Cholesten-7alpha,12alpha-diol-3-one => 7alpha,12alpha-Dihydroxy-5beta-cholestan-3-one. 7alpha,12alpha-Dihydroxy-5beta-cholestan-3-one + NADP+ <=> 4-Cholesten-7alpha,12alpha-diol-3-one + NADPH + H+ (R04823, EC 1.3.1.3). Catalysed by 3-oxo-5-beta-steroid 4-dehydrogenase: AKR1D1 (120501669).
Step 5: 7alpha,12alpha-Dihydroxy-5beta-cholestan-3-one => 3alpha,7alpha,12alpha-Trihydroxy-5beta-cholestane. Reaction R04824 or R04825. No gene is listed for this step.
Step 6: 3alpha,7alpha,12alpha-Trihydroxy-5beta-cholestane => 3alpha,7alpha,12alpha,26-Tetrahydroxy-5beta-cholestane. 3alpha,7alpha,12alpha-Trihydroxy-5beta-cholestane + Oxygen + 2 H+ + 2 Reduced adrenal ferredoxin <=> 3alpha,7alpha,12alpha,26-Tetrahydroxy-5beta-cholestane + H2O + 2 Oxidized adrenal ferredoxin (R04807, EC 1.14.15.15). Catalysed by cholestanetriol 26-monooxygenase: 120496874.
Step 7: 3alpha,7alpha,12alpha,26-Tetrahydroxy-5beta-cholestane <=> 3alpha,7alpha,12alpha-Trihydroxy-5beta-cholestan-26-al (R08759, EC 1.14.15.15). Catalysed by cholestanetriol 26-monooxygenase: 120496874.
Step 8: 3alpha,7alpha,12alpha-Trihydroxy-5beta-cholestan-26-al => 3alpha,7alpha,12alpha-Trihydroxy-5beta-cholestanoate. 3alpha,7alpha,12alpha-Trihydroxy-5beta-cholestan-26-al + Oxygen + 2 H+ + 2 Reduced adrenal ferredoxin <=> 3alpha,7alpha,12alpha-Trihydroxy-5beta-cholestanoate + H2O + 2 Oxidized adrenal ferredoxin (R08761, EC 1.14.15.15). Catalysed by cholestanetriol 26-monooxygenase: 120496874.
Step 9: 3alpha,7alpha,12alpha-Trihydroxy-5beta-cholestanoate => (25R)-3alpha,7alpha,12alpha-Trihydroxy-5beta-cholestan-26-oyl-CoA. Reaction R08733. No gene is listed for this step.
Step 10: (25R)-3alpha,7alpha,12alpha-Trihydroxy-5beta-cholestan-26-oyl-CoA <=> (25S)-3alpha,7alpha,12alpha-Trihydroxy-5beta-cholestan-26-oyl-CoA (R08734, EC 5.1.99.4). Catalysed by alpha-methylacyl-CoA racemase: AMACR (120502448).
Step 11: (25S)-3alpha,7alpha,12alpha-Trihydroxy-5beta-cholestan-26-oyl-CoA => (24E)-3alpha,7alpha,12alpha-Trihydroxy-5beta-cholest-24-enoyl-CoA. Reaction R08735 (ACOX2), as in step 1 of module M00862.
Step 12: (24E)-3alpha,7alpha,12alpha-Trihydroxy-5beta-cholest-24-enoyl-CoA => (24R,25R)-3alpha,7alpha,12alpha,24-Tetrahydroxy-5beta-cholestanoyl-CoA. Reaction R04813 (HSD17B4), as in step 2 of module M00862.
Step 13: (24R,25R)-3alpha,7alpha,12alpha,24-Tetrahydroxy-5beta-cholestanoyl-CoA => 3alpha,7alpha,12alpha-Trihydroxy-5beta-24-oxocholestanoyl-CoA. Reaction R04812 (HSD17B4), as in step 3 of module M00862.
Step 14: 3alpha,7alpha,12alpha-Trihydroxy-5beta-24-oxocholestanoyl-CoA => Choloyl-CoA. Reaction R03719 (SCP2), as in step 4 of module M00862.
Step 15: Choloyl-CoA => Cholic acid. Choloyl-CoA + H2O <=> Cholic acid + CoA (R07296, EC 3.1.2.27). Catalysed by bile acid-CoA:amino acid N-acyltransferase: 120499625; acyl-CoA thioesterase 8: ACOT8 (120497811).
Step 16: From the product of step 2: 7alpha-Hydroxycholest-4-en-3-one => 7alpha-Hydroxy-5beta-cholestan-3-one. 7alpha-Hydroxy-5beta-cholestan-3-one + NADP+ <=> 7alpha-Hydroxycholest-4-en-3-one + NADPH + H+ (R04817, EC 1.3.1.3). Catalysed by 3-oxo-5-beta-steroid 4-dehydrogenase: AKR1D1.
Step 17: 7alpha-Hydroxy-5beta-cholestan-3-one => 3alpha,7alpha-Dihydroxy-5beta-cholestane. Reaction R04818 or R04819. No gene is listed for this step.
Step 18: 3alpha,7alpha-Dihydroxy-5beta-cholestane => 3alpha,7alpha,26-Trihydroxy-5beta-cholestane. 3alpha,7alpha-Dihydroxy-5beta-cholestane + Oxygen + 2 H+ + 2 Reduced adrenal ferredoxin <=> 3alpha,7alpha,26-Trihydroxy-5beta-cholestane + H2O + 2 Oxidized adrenal ferredoxin (R04806, EC 1.14.15.15). Catalysed by cholestanetriol 26-monooxygenase: 120496874.
Step 19: 3alpha,7alpha,26-Trihydroxy-5beta-cholestane <=> 3alpha,7alpha-Dihydroxy-5beta-cholestan-26-al (R08758, EC 1.14.15.15). Catalysed by cholestanetriol 26-monooxygenase: 120496874.
Step 20: 3alpha,7alpha-Dihydroxy-5beta-cholestan-26-al => 3alpha,7alpha-Dihydroxy-5beta-cholestanate. 3alpha,7alpha-Dihydroxy-5beta-cholestan-26-al + Oxygen + 2 H+ + 2 Reduced adrenal ferredoxin <=> 3alpha,7alpha-Dihydroxy-5beta-cholestanate + H2O + 2 Oxidized adrenal ferredoxin (R08760, EC 1.14.15.15). Catalysed by cholestanetriol 26-monooxygenase: 120496874.
Step 21: 3alpha,7alpha-Dihydroxy-5beta-cholestanate => (25R)-3alpha,7alpha-Dihydroxy-5beta-cholestanoyl-CoA. Reaction R08738. No gene is listed for this step.
Step 22: (25R)-3alpha,7alpha-Dihydroxy-5beta-cholestanoyl-CoA <=> (25S)-3alpha,7alpha-Dihydroxy-5beta-cholestanoyl-CoA (R08739, EC 5.1.99.4). Catalysed by alpha-methylacyl-CoA racemase: AMACR.
Step 23: (25S)-3alpha,7alpha-Dihydroxy-5beta-cholestanoyl-CoA => (24E)-3alpha,7alpha-Dihydroxy-5beta-cholest-24-enoyl-CoA. Reaction R08740 (ACOX2), as in step 5 of module M00862.
Step 24: (24E)-3alpha,7alpha-Dihydroxy-5beta-cholest-24-enoyl-CoA => (24R,25R)-3alpha,7alpha,24-Trihydroxy-5beta-cholestanoyl-CoA. Reaction R04809 (HSD17B4), as in step 6 of module M00862.
Step 25: (24R,25R)-3alpha,7alpha,24-Trihydroxy-5beta-cholestanoyl-CoA => 3alpha,7alpha-Dihydroxy-5beta-24-oxocholestanoyl-CoA. Reaction R04810 (HSD17B4), as in step 7 of module M00862.
Step 26: 3alpha,7alpha-Dihydroxy-5beta-24-oxocholestanoyl-CoA => Chenodeoxycholoyl-CoA. Reaction R04811 (SCP2), as in step 8 of module M00862.
Step 27: Chenodeoxycholoyl-CoA => Chenodeoxycholate. Chenodeoxycholate + CoA <=> Chenodeoxycholoyl-CoA + H2O (R03974, EC 3.1.2.27). Catalysed by bile acid-CoA:amino acid N-acyltransferase: 120499625; acyl-CoA thioesterase 8: ACOT8.

[Conjugated bile acid biosynthesis, cholate => taurocholate/glycocholate (module M00106, partly present)]
Step 1: Cholic acid => Choloyl-CoA. Reaction R02794. No gene is listed for this step.
Step 2: Choloyl-CoA => Taurocholate. Choloyl-CoA + Taurine <=> CoA + Taurocholate (R03720, EC 2.3.1.65). Catalysed by bile acid-CoA:amino acid N-acyltransferase: 120499625.
Step 3: From the product of step 1: Choloyl-CoA => Glycocholate. Choloyl-CoA + Glycine <=> CoA + Glycocholate (R03718, EC 2.3.1.65). Catalysed by bile acid-CoA:amino acid N-acyltransferase: 120499625.

[Further reactions]
* Cholesterol => Cerebrosterol. Cholesterol + [Reduced NADPH---hemoprotein reductase] + Oxygen <=> Cerebrosterol + [Oxidized NADPH---hemoprotein reductase] + H2O (R07207, EC 1.14.14.25). Catalysed by cholesterol 24-hydroxylase: 120503858.
* Cerebrosterol => (24S)-Cholest-5-ene-3beta,7alpha,24-triol. Cerebrosterol + [Reduced NADPH---hemoprotein reductase] + Oxygen <=> (24S)-Cholest-5-ene-3beta,7alpha,24-triol + [Oxidized NADPH---hemoprotein reductase] + H2O (R07208, EC 1.14.14.26). Catalysed by 24-hydroxycholesterol 7alpha-hydroxylase: 120495994.
* (24S)-Cholest-5-ene-3beta,7alpha,24-triol => 7alpha,24-Dihydroxy-4-cholesten-3-one. (24S)-Cholest-5-ene-3beta,7alpha,24-triol + NAD+ <=> 7alpha,24-Dihydroxy-4-cholesten-3-one + NADH + H+ (R08721, EC 1.1.1.181). Catalysed by cholest-5-ene-3beta,7alpha-diol 3beta-dehydrogenase: 120507755.
* Cholesterol => 25-Hydroxycholesterol. Cholesterol + Reduced acceptor + Oxygen <=> 25-Hydroxycholesterol + Acceptor + H2O (R07218, EC 1.14.99.38). Catalysed by cholesterol 25-hydroxylase: CH25H (120502037).
* 25-Hydroxycholesterol => Cholest-5-ene-3beta,7alpha,25-triol. 25-Hydroxycholesterol + [Reduced NADPH---hemoprotein reductase] + Oxygen <=> Cholest-5-ene-3beta,7alpha,25-triol + [Oxidized NADPH---hemoprotein reductase] + H2O (R07209, EC 1.14.14.29). Catalysed by 25/26-hydroxycholesterol 7alpha-hydroxylase: 120499299.
* Cholest-5-ene-3beta,7alpha,25-triol => 7alpha,25-Dihydroxy-4-cholesten-3-one. Cholest-5-ene-3beta,7alpha,25-triol + NAD+ <=> 7alpha,25-Dihydroxy-4-cholesten-3-one + NADH + H+ (R08723, EC 1.1.1.181). Catalysed by cholest-5-ene-3beta,7alpha-diol 3beta-dehydrogenase: 120507755.
* Cholesterol => Cholest-5-ene-3beta,26-diol. Cholesterol + Oxygen + 2 H+ + 2 Reduced adrenal ferredoxin <=> Cholest-5-ene-3beta,26-diol + H2O + 2 Oxidized adrenal ferredoxin (R08505, EC 1.14.15.15). Catalysed by cholestanetriol 26-monooxygenase: 120496874.
* Cholest-5-ene-3beta,26-diol => 7alpha,27-Dihydroxycholesterol. Cholest-5-ene-3beta,26-diol + [Reduced NADPH---hemoprotein reductase] + Oxygen <=> 7alpha,27-Dihydroxycholesterol + [Oxidized NADPH---hemoprotein reductase] + H2O (R07372, EC 1.14.14.23, 1.14.14.29). Catalysed by cholesterol 7alpha-monooxygenase: 120499269; 25/26-hydroxycholesterol 7alpha-hydroxylase: 120499299.
* 7alpha,27-Dihydroxycholesterol => 7alpha,26-Dihydroxy-4-cholesten-3-one. 7alpha,27-Dihydroxycholesterol + NAD+ <=> 7alpha,26-Dihydroxy-4-cholesten-3-one + NADH + H+ (R08724, EC 1.1.1.181). Catalysed by cholest-5-ene-3beta,7alpha-diol 3beta-dehydrogenase: 120507755.
* 3beta-Hydroxy-5-cholestenoate => 3beta,7alpha-Dihydroxy-5-cholestenoate. 3beta-Hydroxy-5-cholestenoate + Oxygen + NADPH + H+ <=> 3beta,7alpha-Dihydroxy-5-cholestenoate + NADP+ + H2O (R08727, EC 1.14.14.29). Catalysed by 25/26-hydroxycholesterol 7alpha-hydroxylase: 120499299.
* 3beta,7alpha-Dihydroxy-5-cholestenoate => 7alpha-Hydroxy-3-oxo-4-cholestenoate. 3beta,7alpha-Dihydroxy-5-cholestenoate + NAD+ <=> 7alpha-Hydroxy-3-oxo-4-cholestenoate + NADH + H+ (R08728, EC 1.1.1.181). Catalysed by cholest-5-ene-3beta,7alpha-diol 3beta-dehydrogenase: 120507755.
* 3alpha,7alpha-Dihydroxy-5beta-cholestane => 3alpha,7alpha,12alpha-Trihydroxy-5beta-cholestane. 3alpha,7alpha-Dihydroxy-5beta-cholestane + [Reduced NADPH---hemoprotein reductase] + Oxygen <=> 3alpha,7alpha,12alpha-Trihydroxy-5beta-cholestane + [Oxidized NADPH---hemoprotein reductase] + H2O (R07204, EC 1.14.14.139). Catalysed by sterol 12-alpha-hydroxylase: 120510523.
* Glycine + Chenodeoxycholoyl-CoA => Glycochenodeoxycholate. Chenodeoxycholoyl-CoA + Glycine <=> Glycochenodeoxycholate + CoA (R08744, EC 2.3.1.65). Catalysed by bile acid-CoA:amino acid N-acyltransferase: 120499625.
* Taurine + Chenodeoxycholoyl-CoA => Taurochenodeoxycholate. Chenodeoxycholoyl-CoA + Taurine <=> Taurochenodeoxycholate + CoA (R08745, EC 2.3.1.65). Catalysed by bile acid-CoA:amino acid N-acyltransferase: 120499625.

[Modules complete in this genome]
* beta-Oxidation, peroxisome, tri/dihydroxycholestanoyl-CoA => choloyl/chenodeoxycholoyl-CoA (M00862)
